A KEGG organism pathway
Organism: Croceibacter atlanticus (Prokaryotes > Bacteria > Bacteroidota > Croceibacter)
Projected from a reference pathway through KEGG orthologs, so not all of it need apply to this organism.

Reactions:
  UDP-glucose <=> UDP-glucuronate. UDP-glucose + H2O + 2 NAD+ <=> UDP-glucuronate + 2 NADH + 2 H+ (R00286, EC 1.1.1.22). Catalysed by UDPglucose 6-dehydrogenase: CA2559_13173.
  D-Glucuronate <=> L-Gulonate. L-Gulonate + NADP+ <=> D-Glucuronate + NADPH + H+ (R01481, EC 1.1.1.2). Catalysed by alcohol dehydrogenase (NADP+): CA2559_11288.
  4-Deoxy-L-threo-hex-4-enopyranuronate <=> 5-Dehydro-4-deoxy-D-glucuronate (R13196, EC 4.2.99.25). Catalysed by unsaturated pyranuronate lyase: CA2559_11503.
  D-Ribulose 5-phosphate <=> D-Xylulose 5-phosphate (R01529, EC 5.1.3.1). Catalysed by ribulose-phosphate 3-epimerase: CA2559_12473.

The pathway described above: Pentose and glucuronate interconversions - Croceibacter atlanticus
KEGG pathway cat00040
Class: Metabolism > Carbohydrate metabolism
